A KEGG organism pathway
Organism: Citrobacter rodentium (Prokaryotes > Bacteria > Enterobacteria > Citrobacter)
Genes are placed on KEGG's reference pathway by orthology. The organism may not use every step.

Genes
* recJ (ROD_49411): single-stranded DNA-specific exonuclease [K07462; EC 3.1.-.-]
* ssb (ROD_36301): single-stranded binding protein [K03111]
* recF (ROD_40271): DNA replication and repair protein [K03629]
* recO (ROD_25111): DNA repair protein [K03584]
* recR (ROD_05301): recombination protein [K06187]
* recA (ROD_31151): RecA protein (recombinase A) [K03553]
* polA (ROD_38971): DNA polymerase I [K02335; EC 2.7.7.7]
* ruvA (ROD_19031): holliday junction ATP-dependent DNA helicase [K03550]
* ruvB (ROD_19021): holliday junction ATP-dependent DNA helicase [K03551; EC 5.6.2.4]
* ruvC (ROD_19041): crossover junction endodeoxyribonuclease [K01159; EC 3.1.21.10]
* recG (ROD_41641): ATP-dependent DNA helicase [K03655; EC 5.6.2.4]
* recB (ROD_28621): exodeoxyribonuclease V beta subunit [K03582; EC 3.1.11.5]
* recC (ROD_28641): exodeoxyribonuclease V gamma subunit [K03583; EC 3.1.11.5]
* recD (ROD_28611): exodeoxyribonuclease V alpha subunit [K03581; EC 3.1.11.5]
* dnaE (ROD_01871): DNA polymerase III alpha subunit [K02337; EC 2.7.7.7]
* dnaN (ROD_40261): DNA polymerase III beta-subunit [K02338; EC 2.7.7.7]
* dnaX (ROD_05281): DNA polymerase III subunits gamma and tau [K02343; EC 2.7.7.7]
* holA (ROD_06601): DNA polymerase III, delta subunit [K02340; EC 2.7.7.7]
* holB (ROD_11611): DNA polymerase III, delta subunit [K02341; EC 2.7.7.7]
* dnaQ (ROD_02201): DNA polymerase III epsilon subunit [K02342; EC 2.7.7.7]
* ROD_18811: DNA polymerase III, theta subunit [K02345; EC 2.7.7.7]
* holC (ROD_33251): DNA polymerase III, chi subunit [K02339; EC 2.7.7.7]
* holD (ROD_48731): DNA polymerase III, psi subunit [K02344; EC 2.7.7.7]
* priA (ROD_38111): primosomal protein replication factor [K04066; EC 5.6.2.4]
* priB (ROD_32552): primosomal replication protein N [K02686]
* priC (ROD_05251): primosomal replication protein N [K04067]
* dnaT (ROD_48611): primosomal protein I [K02317]

Name of this pathway: Homologous recombination - Citrobacter rodentium
KEGG pathway cro03440
Class: Genetic Information Processing > Replication and repair

Homologous recombination (HR) is essential for the accurate repair of DNA double-strand breaks (DSBs), potentially lethal lesions. HR takes place in the late S-G2 phase of the cell cycle and involves the generation of a single-stranded region of DNA, followed by strand invasion, formation of a Holliday junction, DNA synthesis using the intact strand as a template, branch migration and resolution. It is investigated that RecA/Rad51 family proteins play a central role. The breast cancer susceptibility protein Brca2 and the RecQ helicase BLM (Bloom syndrome mutated) are tumor suppressors that maintain genome integrity, at least in part, through HR.
